Carbohydrate-active enzymes of one genome, by CAZy family (locus or protein name [GenBank protein]).
Glycoside Hydrolases (GH) in 6 proteins; Carbohydrate-Binding Modules (CBM) in 1 proteins

GH1 (1): NCTC10194_00398 (BglA) [VEU70387.1]
GH13 (2): NCTC10194_00126 (Mcyn0025) [VEU70131.1]; NCTC10194_00676 (MalL) [VEU71080.1]
GH32 (1): NCTC10194_00231 (SacA) [VEU70229.1]
GH65 (1): NCTC10194_00675 (KojP) [VEU71077.1]
CBM48+GH13 (1): NCTC10194_00677 (AmyX) [VEU71083.1]

This is Mycoplasmopsis glycophila NCTC10194.